Organism: Tursiops truncatus. Proteins placed by automatic annotation (unreviewed entries).

Member: cholesterol monooxygenase (side-chain-cleaving) (EC 1.14.15.6). Genes: CYP11A1 (A0A6J3R1R0)
  6 reduced [adrenodoxin] + cholesterol + 3 O2 + 6 H(+) = 4-methylpentanal + pregnenolone + 6 oxidized [adrenodoxin] + 4 H2O [RHEA:35739]
  2 reduced [adrenodoxin] + cholesterol + O2 + 2 H(+) = (22R)-hydroxycholesterol + 2 oxidized [adrenodoxin] + H2O [RHEA:34335]
  (20R,22R)-20,22-dihydroxycholesterol + 2 reduced [adrenodoxin] + O2 + 2 H(+) = 4-methylpentanal + pregnenolone + 2 oxidized [adrenodoxin] + 2 H2O [RHEA:34343]

Pathway: C21-steroid hormone metabolism (lipid metabolism) in Tursiops truncatus.
